Clusters of the STRING functional association network
Organism: Sorghum bicolor

RHD3/Sey1, and YbeD-like domain superfamily: A0A1B6Q406, A0A1B6Q434, A0A1Z5R837, A0A1Z5RCE7, A0A1Z5RG30, A0A1Z5RJJ8, A0A1Z5RKM8, C5XNS8_SORBI, C5XSF6_SORBI, C5XSL3_SORBI
YbeD-like domain superfamily, and Protein LOW PSII ACCUMULATION 3: A0A1B6Q406, A0A1Z5RCE7, A0A1Z5RKM8, C5XSF6_SORBI, C5XSL3_SORBI
Mostly uncharacterized, incl. Vesicle tethering, and CLU domain: A0A194YGR1, A0A194YI36, A0A194YNK9, A0A194YPM2, A0A194YQW1, A0A194YSP3, A0A194YSX4, A0A1B6P7P1, A0A1B6P8E8, A0A1B6PQ51, A0A1B6Q2R0, A0A1B6Q591, A0A1B6Q913, A0A1B6QEA7, A0A1B6QFQ9, A0A1B6QI29, A0A1W0VUB9, A0A1W0W5G5, A0A1Z5R388, A0A1Z5R6K4, A0A1Z5R8Y5, A0A1Z5RME0, A0A1Z5S613, A0A1Z5SAK2, C5WRI7_SORBI, C5WRP1_SORBI, C5WSW3_SORBI, C5WZR3_SORBI, C5X3N4_SORBI, C5X4F6_SORBI, C5XEL6_SORBI, C5XI62_SORBI, C5XJ76_SORBI, C5XVN0_SORBI, C5YMX1_SORBI, C5YXA2_SORBI
Mostly uncharacterized, incl. PH-BEACH domain, and DNA replication-independent chromatin assembly: A0A194YI36, A0A194YPM2, A0A194YQW1, A0A194YSP3, A0A1B6PQ51, A0A1B6Q2R0, A0A1B6Q591, A0A1B6Q913, A0A1B6QEA7, A0A1B6QFQ9, A0A1B6QI29, A0A1W0VUB9, A0A1Z5R388, A0A1Z5R6K4, A0A1Z5R8Y5, A0A1Z5RME0, A0A1Z5S613, A0A1Z5SAK2, C5WRI7_SORBI, C5WRP1_SORBI, C5WZR3_SORBI, C5X3N4_SORBI, C5XEL6_SORBI, C5XVN0_SORBI, C5YMX1_SORBI, C5YXA2_SORBI
Mixed, incl. PH-BEACH domain, and DNA replication-independent chromatin assembly: A0A194YQW1, A0A194YSP3, A0A1B6PQ51, A0A1B6Q591, A0A1B6Q913, A0A1B6QEA7, A0A1B6QFQ9, A0A1B6QI29, A0A1W0VUB9, A0A1Z5R388, A0A1Z5R6K4, A0A1Z5R8Y5, A0A1Z5RME0, A0A1Z5S613, A0A1Z5SAK2, C5WRI7_SORBI, C5WRP1_SORBI, C5WZR3_SORBI, C5XEL6_SORBI, C5YMX1_SORBI
Mixed, incl. DNA replication-independent chromatin assembly, and Hobbit: A0A1B6PQ51, A0A1B6Q591, A0A1B6Q913, A0A1B6QI29, A0A1Z5R388, A0A1Z5R6K4, A0A1Z5RME0, A0A1Z5S613, A0A1Z5SAK2, C5WRI7_SORBI, C5WRP1_SORBI, C5WZR3_SORBI, C5XEL6_SORBI
Mixed, incl. Hobbit, and PXA domain: A0A1B6PQ51, A0A1B6Q913, A0A1B6QI29, A0A1Z5RME0, A0A1Z5SAK2, C5WRI7_SORBI, C5WRP1_SORBI, C5WZR3_SORBI
Mixed, incl. NHL repeat, and CLU domain: A0A194YQW1, A0A194YSP3, A0A1B6QFQ9, A0A1Z5R8Y5, C5YMX1_SORBI
Mixed, incl. FAM91 N-terminus, and Head development: A0A194YGR1, A0A194YNK9, A0A194YSX4, A0A1B6P7P1, C5XI62_SORBI, C5XJ76_SORBI
HAUS complex, and RBM42, RNA recognition motif: A0A194YHP8, A0A1Z5R8Q4, C5XAR4_SORBI, C5XB68_SORBI, C5XFL9_SORBI, C5XXS8_SORBI
Protein NPG1-like, and Hyccin: A0A1B6Q288, A0A1B6QKA8, C5WMG4_SORBI, C5WMX2_SORBI, C5WN36_SORBI, C5WTU6_SORBI, C5WYY5_SORBI, C5XYJ8_SORBI
Mostly uncharacterized, incl. Nucleotide-sugar transporter, and CemA family: A0A194YND9, A0A194YQW7, A0A1B6PBU4, A0A1B6PTT2, A0A1B6Q2K7, A0A1B6Q7L3, A0A1B6Q8A7, A0A1B6QCD0, A0A1B6QE30, A0A1W0W0F5, A0A1Z5R1S5, A0A1Z5REY8, A0A1Z5SBW1, A0A1Z5SBY5, C5WPF6_SORBI, C5WTX7_SORBI, C5X4T6_SORBI, C5X892_SORBI, C5XQB4_SORBI, C5XU02_SORBI, C5XWV1_SORBI, C5Y4V9_SORBI, C5YB28_SORBI, C5YBC6_SORBI, C5YCI5_SORBI, C5YGH7_SORBI, C5YLE3_SORBI, C5YMZ4_SORBI, C5Z747_SORBI
Mixed, incl. Nucleotide-sugar transporter, and Beta-propeller repeat: A0A194YND9, A0A194YQW7, A0A1B6PTT2, A0A1B6Q2K7, A0A1B6Q7L3, A0A1B6QCD0, A0A1B6QE30, A0A1Z5R1S5, A0A1Z5REY8, C5WPF6_SORBI, C5WTX7_SORBI, C5X892_SORBI, C5XQB4_SORBI, C5XU02_SORBI, C5XWV1_SORBI, C5Y4V9_SORBI, C5YBC6_SORBI, C5YCI5_SORBI, C5YMZ4_SORBI, C5Z747_SORBI
Mixed, incl. Nucleotide-sugar transporter, and Glucose transporter GLUT: A0A194YND9, A0A194YQW7, A0A1B6PTT2, A0A1B6Q2K7, A0A1B6Q7L3, A0A1B6QCD0, A0A1Z5R1S5, A0A1Z5REY8, C5WPF6_SORBI, C5WTX7_SORBI, C5XU02_SORBI, C5XWV1_SORBI, C5YBC6_SORBI, C5YCI5_SORBI, C5Z747_SORBI
Mixed, incl. Machado-Joseph disease protein, and Nucleotide-sugar transporter: A0A194YND9, A0A194YQW7, A0A1B6PTT2, A0A1B6Q2K7, A0A1Z5R1S5, A0A1Z5REY8, C5WPF6_SORBI, C5WTX7_SORBI, C5XU02_SORBI, C5YCI5_SORBI
Mixed, incl. Nucleotide-sugar transporter, and Haem oxygenase HugZ-like superfamily: A0A194YQW7, A0A1B6Q2K7, A0A1Z5R1S5, A0A1Z5REY8, C5WPF6_SORBI
Mixed, incl. Cyclophilin-like domain superfamily, and Regulation of photomorphogenesis: A0A1B6Q2W4, A0A1B6Q5C6, A0A1B6QAI0, A0A1B6QCW3, A0A1B6QE56, A0A1B6QH27, A0A1B6QI08, A0A1W0VSD8, A0A1W0VSL4, A0A1W0VUU3, A0A1W0W5Y3, A0A1W0W7A8, C5WRQ9_SORBI, C5WTU1_SORBI, C5WVP2_SORBI, C5WYN7_SORBI, C5X0P4_SORBI, C5X6U8_SORBI, C5XS77_SORBI, C5XW77_SORBI, C5XZF3_SORBI, C5Y5V5_SORBI, C5Y8T2_SORBI, C5YRA0_SORBI, C5Z0A8_SORBI, C5Z3A7_SORBI, C5Z7R2_SORBI, C5Z9C4_SORBI
Mixed, incl. Cyclophilin-like domain superfamily, and Protein FAM32A: A0A1B6Q5C6, A0A1B6QAI0, A0A1B6QCW3, A0A1B6QE56, A0A1B6QH27, A0A1B6QI08, A0A1W0VSL4, A0A1W0VUU3, A0A1W0W5Y3, A0A1W0W7A8, C5WVP2_SORBI, C5WYN7_SORBI, C5X0P4_SORBI, C5X6U8_SORBI, C5XS77_SORBI, C5XZF3_SORBI, C5Y5V5_SORBI, C5Y8T2_SORBI, C5YRA0_SORBI, C5Z3A7_SORBI, C5Z7R2_SORBI, C5Z9C4_SORBI
Mixed, incl. CemA family, and TLC ATP/ADP transporter: A0A1B6PBU4, A0A1B6Q8A7, A0A1W0W0F5, A0A1Z5SBW1, A0A1Z5SBY5, C5X4T6_SORBI
Mixed, incl. Protein FAM32A, and PRKR-interacting protein 1: A0A1B6Q5C6, A0A1B6QAI0, A0A1B6QCW3, A0A1W0VUU3, A0A1W0W5Y3, A0A1W0W7A8, C5WVP2_SORBI, C5WYN7_SORBI, C5X0P4_SORBI, C5XS77_SORBI, C5XZF3_SORBI, C5Y5V5_SORBI, C5Y8T2_SORBI, C5YRA0_SORBI, C5Z3A7_SORBI, C5Z7R2_SORBI, C5Z9C4_SORBI
Mixed, incl. Endonuclease MutS2, and E3 Ubiquitin ligase: A0A194YHV0, A0A1W0W7I1, C5X430_SORBI, C5XB25_SORBI, C5XIR3_SORBI, C5YAL7_SORBI, C5YAX3_SORBI
Mixed, incl. Protein FAM32A, and PRKR-interacting protein 1: A0A1B6Q5C6, A0A1B6QCW3, A0A1W0W5Y3, A0A1W0W7A8, C5WVP2_SORBI, C5WYN7_SORBI, C5X0P4_SORBI, C5XS77_SORBI, C5XZF3_SORBI, C5YRA0_SORBI, C5Z3A7_SORBI
Tapt1 family, and SUN domain-containing Suco/Slp1-like: A0A194YHX8, C5WN07_SORBI, C5WS51_SORBI, C5XN12_SORBI, C5XQ75_SORBI, C5XRC9_SORBI
Mixed, incl. Protein FAM32A, and Nucleolar chromatin: A0A1B6QCW3, A0A1W0W5Y3, C5WYN7_SORBI, C5XS77_SORBI, C5YRA0_SORBI
Mixed, incl. GAT domain, and Carbohydrate binding domain CBM49: A0A1B6Q0Y5, A0A1B6QLP8, A0A1W0W5W2, A0A1Z5RBJ7, C5WWV7_SORBI, C5X788_SORBI, C5Y736_SORBI
Mixed, incl. TB2/DP1, HVA22 family, and Interferon gamma signaling: A0A194YIG0, A0A194YPI2, A0A1B6PCH3, A0A1B6PES5, A0A1B6PRY2, A0A1B6Q396, A0A1B6Q4H3, A0A1B6Q5V6, A0A1B6Q5V8, A0A1B6QDT3, A0A1B6QH63, A0A1B6QL61, A0A1B6QLV5, A0A1B6QPE1, A0A1W0VRG6, A0A1W0VRJ0, A0A1W0VSI6, A0A1W0W5H9, A0A1Z5R7D7, A0A1Z5RLQ7, A0A1Z5RQ44, A0A1Z5S4L5, A0A1Z5S7T3, A0A1Z5SAR6, A0A1Z5SBL1, A0A1Z5SBQ1, C5WQ32_SORBI, C5WR75_SORBI, C5WX71_SORBI, C5X2P3_SORBI, C5X692_SORBI, C5X9N2_SORBI, C5XB34_SORBI, C5XIZ8_SORBI, C5XNX3_SORBI, C5XPN1_SORBI, C5XR69_SORBI, C5XT09_SORBI, C5XYS6_SORBI, C5Y2N2_SORBI, C5Y5V3_SORBI, C5YA62_SORBI, C5YG94_SORBI, C5YM75_SORBI, C5YS62_SORBI, C5YVJ3_SORBI, C5Z1W6_SORBI, C5Z4X7_SORBI, C5Z726_SORBI
Mixed, incl. TB2/DP1, HVA22 family, and Sterol transport protein NPC2-like: A0A194YIG0, A0A1B6PRY2, A0A1B6Q5V6, A0A1B6Q5V8, A0A1B6QDT3, A0A1W0VRG6, A0A1W0VRJ0, A0A1W0W5H9, A0A1Z5R7D7, A0A1Z5S4L5, A0A1Z5S7T3, A0A1Z5SAR6, A0A1Z5SBL1, A0A1Z5SBQ1, C5WR75_SORBI, C5X9N2_SORBI, C5XIZ8_SORBI, C5XNX3_SORBI, C5XPN1_SORBI, C5XT09_SORBI, C5XYS6_SORBI, C5Y2N2_SORBI, C5Y5V3_SORBI, C5YA62_SORBI, C5YG94_SORBI, C5YM75_SORBI, C5YS62_SORBI, C5Z4X7_SORBI, C5Z726_SORBI
TB2/DP1, HVA22 family, and Sterol transport protein NPC2-like: A0A194YIG0, A0A1B6PRY2, A0A1B6QDT3, A0A1W0VRJ0, A0A1W0W5H9, A0A1Z5S4L5, A0A1Z5S7T3, A0A1Z5SAR6, A0A1Z5SBL1, C5X9N2_SORBI, C5XPN1_SORBI, C5XYS6_SORBI, C5Y2N2_SORBI, C5Y5V3_SORBI, C5YA62_SORBI, C5YG94_SORBI, C5YM75_SORBI, C5YS62_SORBI, C5Z4X7_SORBI, C5Z726_SORBI
TB2/DP1, HVA22 family, and Sterol transport protein NPC2-like: A0A1B6PRY2, A0A1B6QDT3, A0A1W0W5H9, A0A1Z5S4L5, A0A1Z5SAR6, A0A1Z5SBL1, C5X9N2_SORBI, C5XPN1_SORBI, C5XYS6_SORBI, C5Y2N2_SORBI, C5YA62_SORBI, C5YG94_SORBI, C5YM75_SORBI, C5YS62_SORBI, C5Z726_SORBI
TB2/DP1, HVA22 family: A0A1B6PRY2, A0A1B6QDT3, A0A1W0W5H9, A0A1Z5SAR6, A0A1Z5SBL1, C5YA62_SORBI, C5YG94_SORBI, C5YM75_SORBI, C5YS62_SORBI, C5Z726_SORBI
Endoplasmic reticulum tubular network organization, and TB2/DP1, HVA22 family: A0A1B6PRY2, A0A1B6QDT3, A0A1Z5SAR6, C5YA62_SORBI, C5YM75_SORBI
Endoplasmic reticulum tubular network organization, and TB2/DP1, HVA22 family: A0A1W0W5H9, A0A1Z5SBL1, C5YG94_SORBI, C5YS62_SORBI, C5Z726_SORBI
Sterol transport protein NPC2-like, and TB2/DP1, HVA22 family: A0A1Z5S4L5, C5X9N2_SORBI, C5XPN1_SORBI, C5XYS6_SORBI, C5Y2N2_SORBI
TB2/DP1, HVA22 family, and Lipase, GDSL, active site: A0A1B6Q5V6, C5WR75_SORBI, C5XIZ8_SORBI, C5XNX3_SORBI, C5XT09_SORBI
Mixed, incl. Interferon gamma signaling, and Senescence domain: A0A194YPI2, A0A1B6PCH3, A0A1B6PES5, A0A1B6Q396, A0A1B6Q4H3, A0A1B6QH63, A0A1B6QL61, A0A1B6QLV5, A0A1B6QPE1, A0A1W0VSI6, A0A1Z5RLQ7, A0A1Z5RQ44, C5WQ32_SORBI, C5WX71_SORBI, C5X2P3_SORBI, C5X692_SORBI, C5XB34_SORBI, C5XR69_SORBI, C5YVJ3_SORBI, C5Z1W6_SORBI
Mixed, incl. Senescence domain, and Midbody: A0A1B6PCH3, A0A1B6PES5, A0A1B6Q396, A0A1B6Q4H3, A0A1B6QH63, A0A1B6QL61, A0A1B6QLV5, A0A1B6QPE1, C5WX71_SORBI, C5X692_SORBI, C5XB34_SORBI, C5XR69_SORBI, C5Z1W6_SORBI
Mixed, incl. Senescence domain, and Midbody: A0A1B6Q396, A0A1B6Q4H3, A0A1B6QH63, A0A1B6QL61, A0A1B6QLV5, A0A1B6QPE1, C5XB34_SORBI, C5Z1W6_SORBI
Mixed, incl. Interferon gamma signaling, and GSKIP domain superfamily: A0A194YPI2, A0A1W0VSI6, A0A1Z5RLQ7, A0A1Z5RQ44, C5WQ32_SORBI, C5X2P3_SORBI, C5YVJ3_SORBI
Mostly uncharacterized, incl. Jacalin-like lectin domain, plant, and Domain of unknown function DUF4057: A0A194YM47, A0A1B6PAI6, A0A1B6PAM9, A0A1B6PDX3, A0A1B6PIJ3, A0A1B6PPT1, A0A1B6Q2A0, A0A1B6Q5M3, A0A1B6Q690, A0A1B6QA00, A0A1B6QDZ3, A0A1B6QG40, A0A1B6QKJ0, A0A1B6QMN9, A0A1B6QMP2, A0A1B6QNR6, A0A1B6QR78, A0A1W0VZU2, A0A1Z5R2M8, A0A1Z5R7D4, A0A1Z5RIK5, A0A1Z5RLH3, A0A1Z5RNX3, C5WNR5_SORBI, C5WQ70_SORBI, C5WS47_SORBI, C5WSI4_SORBI, C5WSU2_SORBI, C5WXR6_SORBI, C5X144_SORBI, C5X2I6_SORBI, C5X5C7_SORBI, C5XBQ3_SORBI, C5XC72_SORBI, C5XC73_SORBI, C5XGN2_SORBI, C5XHN7_SORBI, C5XJ09_SORBI, C5XJF5_SORBI, C5XQC8_SORBI, C5XXK4_SORBI, C5XZ58_SORBI, C5Y2M5_SORBI, C5Y3F5_SORBI, C5Y409_SORBI, C5Y4K8_SORBI, C5YB53_SORBI, C5YCL5_SORBI, C5YLJ1_SORBI, C5YRN6_SORBI, C5YXZ7_SORBI, C5YZY4_SORBI, C5Z5Q2_SORBI, C5Z602_SORBI, C5Z997_SORBI
Mixed, incl. Domain of unknown function DUF4057, and Jacalin-like lectin domain, plant: A0A1B6PAM9, A0A1B6PIJ3, A0A1B6PPT1, A0A1B6Q5M3, A0A1B6Q690, A0A1B6QA00, A0A1B6QG40, A0A1B6QMN9, A0A1B6QMP2, A0A1B6QNR6, A0A1B6QR78, A0A1W0VZU2, A0A1Z5R2M8, A0A1Z5RLH3, A0A1Z5RNX3, C5WNR5_SORBI, C5WQ70_SORBI, C5WXR6_SORBI, C5X144_SORBI, C5X2I6_SORBI, C5X5C7_SORBI, C5XBQ3_SORBI, C5XC72_SORBI, C5XC73_SORBI, C5XGN2_SORBI, C5XJ09_SORBI, C5XXK4_SORBI, C5Y3F5_SORBI, C5Y409_SORBI, C5Y4K8_SORBI, C5YCL5_SORBI, C5YLJ1_SORBI, C5YXZ7_SORBI, C5Z5Q2_SORBI
